Organism: Rattus norvegicus (translated from human by orthology)
Evidence: text mining, prediction, high-throughput screens or automatic expansion of pathway diagrams; not curated as such by hand

Text-mined or predicted regulation:
Transcription factors without a cited paper, each regulates transcription of [this gene product]: A0A8I5ZMQ8, Egr1, Ets1, Gata2, Gata3, Zfp263 [PAZAR, DoRothEA confidence D]; A6IQQ6, A6IYS9, Elk1, Nfya, Nrf1 [ReMap, DoRothEA confidence D]

Target: Zscan5b
Identifier: M0RB12